Protoporphyrin-IX biosynthesis in Luteipulveratus mongoliensis

Class: Porphyrin-containing compound metabolism. Proteins placed by automatic annotation (unreviewed entries).

Sub-pathway: 5-aminolevulinate from L-glutamyl-tRNA(Glu)
Step 1 of 2: glutamyl-tRNA reductase (EC 1.2.1.70). Genes: hemA (VV02_22555, A0A0K1JMQ3)
  (S)-4-amino-5-oxopentanoate + tRNA(Glu) + NADP(+) = L-glutamyl-tRNA(Glu) + NADPH + H(+) [RHEA:12344]
Step 2 of 2: glutamate-1-semialdehyde 2,1-aminomutase (EC 5.4.3.8). Genes: hemL (VV02_22520, A0A0K1JRK8)
  (S)-4-amino-5-oxopentanoate = 5-aminolevulinate [RHEA:14265]

Sub-pathway: coproporphyrinogen-III from 5-aminolevulinate
Step 1 of 4: porphobilinogen synthase (EC 4.2.1.24). Genes: VV02_22540 (A0A0K1JRN5)
  2 5-aminolevulinate = porphobilinogen + 2 H2O + H(+) [RHEA:24064]
Step 4 of 4: uroporphyrinogen decarboxylase (EC 4.1.1.37). Genes: hemE (VV02_16260, A0A0K1JK00)
  uroporphyrinogen III + 4 H(+) = coproporphyrinogen III + 4 CO2 [RHEA:19865]
